One subsystem of EMBL GEMs Lihuaxuella thermophila DSM 46701, a genome-scale metabolic model of Lihuaxuella thermophila DSM 46701: 4 reactions and 5 genes.
The model file names no subsystems; reactions are grouped by the subsystem or pathway that their identifiers have in BiGG, VMH, KEGG or MetaCyc, so a group may be only a fragment of its pathway.

1. 2-oxoglutarate synthase (rev), EC 1.2.7.3
   2-Oxoglutarate + Coenzyme A + H+ + Oxidized ferredoxin => CO2 + Succinyl-CoA + Reduced ferredoxin  (cytosol)
   Genes: WP_089969960.1 and WP_089969962.1

2. Pyruvate carboxylase, EC 6.4.1.1
   ATP + Bicarbonate + Pyruvate => ADP + H+ + Oxaloacetate + Phosphate  (cytosol)
   Genes: WP_089965805.1 or WP_089967015.1

3. Pyruvate dehydrogenase (dihydrolipoamide dehydrogenase) reversible, EC 1.8.1.4
   Nicotinamide adenine dinucleotide + Dihydrolipoamide => H+ + Nicotinamide adenine dinucleotide - reduced + Lipoamide  (cytosol)
   Genes: WP_089965585.1

4. Oxoglutarate dehydrogenase (lipoamide), EC 1.2.4.2
   2-Oxoglutarate + H+ + Lipoamide <=> CO2 + S Succinyldihydrolipoamide  (cytosol)

Subsystem: TCA cycle